IMP biosynthesis via salvage pathway in Gottschalkia acidurici 9a

Class: Purine metabolism. Proteins placed by automatic annotation (unreviewed entries).

Sub-pathway: IMP from hypoxanthine
Step 1 of 1: hypoxanthine phosphoribosyltransferase (EC 2.4.2.8). Genes: hpt (Curi_c23680, K0AZZ3)
  IMP + diphosphate = hypoxanthine + 5-phospho-alpha-D-ribose 1-diphosphate [RHEA:17973]
  GMP + diphosphate = guanine + 5-phospho-alpha-D-ribose 1-diphosphate [RHEA:25424]
